A KEGG organism pathway
Organism: Paenibacillus graminis (Prokaryotes > Bacteria > Bacilli > Paenibacillus)
Projected from a reference pathway through KEGG orthologs, so not all of it need apply to this organism.

[Reactions]
- 1-Hydroxymethylnaphthalene => 1-Naphthaldehyde. 1-Hydroxymethylnaphthalene + NAD+ <=> 1-Naphthaldehyde + NADH + H+ (R06917, EC 1.1.1.1). Catalysed by S-(hydroxymethyl)glutathione dehydrogenase / alcohol dehydrogenase: PGRAT_16040, PGRAT_16815; acetaldehyde dehydrogenase / alcohol dehydrogenase: PGRAT_00990, PGRAT_21980.
- (2-Naphthyl)methanol => 2-Naphthaldehyde. (2-Naphthyl)methanol + NAD+ <=> 2-Naphthaldehyde + NADH + H+ (R06927, EC 1.1.1.1). Catalysed by S-(hydroxymethyl)glutathione dehydrogenase / alcohol dehydrogenase: PGRAT_16040, PGRAT_16815; acetaldehyde dehydrogenase / alcohol dehydrogenase: PGRAT_00990, PGRAT_21980.

This pathway is Naphthalene degradation - Paenibacillus graminis.
KEGG pathway pgm00626
Class: Metabolism > Xenobiotics biodegradation and metabolism
